SRR22360834_bin.10 (ParkinsonLab/Chicken_microbiome): acetylene degradation
Organism: Candidatus Heritagella intestinalis
17 reactions and 3 genes.

- NAD + Ethanol ⇌ H+ + NADH + Acetaldehyde in the cytosol. Ethanol:NAD+ oxidoreductase (EC 1.1.1.1), encoded by k141_36751_2052_907. KEGG R00754; MetaNetX MNXR95725.
- NAD + Glycerol ⇌ H+ + NADH + D-Glyceraldehyde in the cytosol. Glycerol:NAD+ oxidoreductase (EC 1.1.1.1), encoded by k141_36751_2052_907 or k141_68007_2405_3241. KEGG R01036; MetaNetX MNXR95709.
- NAD + Retinol ⇌ H+ + NADH + Retinal in the cytosol. Retinol:NAD+ oxidoreductase (EC 1.1.1.1), encoded by k141_36751_2052_907. KEGG R02124; MetaNetX MNXR103439.
- H+ + NADH + Propanal ⇌ NAD + Optal in the cytosol. Propane-1,3-diol:NAD+ 1-oxidoreductase (EC 1.1.1.202), encoded by k141_36751_2037_904. KEGG R02377; MetaNetX MNXR95727.
- NAD + 2-phenylethanol ⇌ H+ + NADH + alpha-Tolualdehyde in the cytosol. Phenylethylalcohol:NAD+ oxidoreductase (EC 1.1.1.1), encoded by k141_36751_2052_907. KEGG R02611; MetaNetX MNXR95722.
- NAD + Tyrosol ⇌ H+ + NADH + 4-Hydroxyphenylacetaldehyde in the cytosol. 4-Hydroxyphenylethanol:NAD+ oxidoreductase (EC 1.1.1.1), encoded by k141_36751_2052_907. KEGG R04304; MetaNetX MNXR108795.
- NAD + 5beta-Cholestane-3alpha,7alpha,26-triol ⇌ H+ + NADH + 3alpha,7alpha-Dihydroxy-5beta-cholestan-26-al in the cytosol. rxn03282 (EC 1.1.1.1), encoded by k141_36751_2052_907. KEGG R04805; MetaNetX MNXR109129.
- NAD + 3,4-Dihydroxyphenylethyleneglycol ⇌ H+ + NADH + 3,4-Dihydroxymandelaldehyde in the cytosol. 3,4-Dihydroxyphenylethyleneglycol:NAD+ oxidoreductase (EC 1.1.1.1), encoded by k141_36751_2052_907. KEGG R04880; MetaNetX MNXR94833.
- NAD + Isoamyl alcohol ⇌ H+ + NADH + 3-Methylbutanal in the cytosol. 3-Methylbutanol:NAD(P) oxidoreductase (EC 1.1.1.1), encoded by k141_36751_2052_907. MetaNetX MNXR95720.
- NAD + 1-Naphthalenemethanol ⇌ H+ + NADH + 1-Naphthaldehyde in the cytosol. 1-hydroxymethylnaphthalene:NAD+ oxidoreductase (EC 1.1.1.1), encoded by k141_36751_2052_907. KEGG R06917; MetaNetX MNXR110642.
- NAD + (2-Naphthyl)methanol ⇌ H+ + NADH + 2-Naphthaldehyde in the cytosol. (2-naphthyl)methanol:NAD+ oxidoreductase (EC 1.1.1.1), encoded by k141_36751_2052_907. KEGG R06927; MetaNetX MNXR110652.
- H+ + NADH + Chloral hydrate → H2O + NAD + Trichloroethanol in the cytosol. Trichloroethanol:NAD+ oxidoreductase (EC 1.1.1.1), encoded by k141_36751_2052_907. KEGG R07105; MetaNetX MNXR110813.
- H+ + NADH + Aldophosphamide ⇌ NAD + Alcophosphamide in the cytosol. alcophosphamide:NAD+ oxidoreductase (EC 1.1.1.1), encoded by k141_36751_2052_907. KEGG R08281; MetaNetX MNXR111836.
- NAD + 2-Phenyl-1,3-propanediol monocarbamate ⇌ H+ + NADH + 3-Carbamoyl-2-phenylpropionaldehyde in the cytosol. 2-phenyl-1,3-propanediol monocarbamate:NAD+ oxidoreductase (EC 1.1.1.1), encoded by k141_36751_2052_907. KEGG R08306; MetaNetX MNXR111858.
- NAD + 4-Hydroxy-5-phenyltetrahydro-1,3-oxazin-2-one ⇌ H+ + NADH + 5-Phenyl-1,3-oxazinane-2,4-dione in the cytosol. 4-hydroxy-5-phenyltetrahydro-1,3-oxazin-2-one:NAD+ oxidoreductase (EC 1.1.1.1), encoded by k141_36751_2052_907. KEGG R08310; MetaNetX MNXR111862.
- NAD + trans-3-Chloro-2-propene-1-ol ⇌ H+ + NADH + 3-Chloroallyl aldehyde in the cytosol. trans-3-Chloro-2-propene-1-ol:NAD+ oxidoreductase (EC 1.1.1.1), encoded by k141_36751_2052_907. KEGG R05233; MetaNetX MNXR109409.
- NAD + cis-3-Chloro-2-propene-1-ol ⇌ H+ + NADH + cis-3-Chloroallyl aldehyde in the cytosol. cis-3-Chloro-2-propene-1-ol:NAD+ oxidoreductase (EC 1.1.1.1), encoded by k141_36751_2052_907. KEGG R05234; MetaNetX MNXR109410.